# Propanoate metabolism - Corynebacterium urogenitale
KEGG pathway cuo00640
Organism: Corynebacterium urogenitale (Prokaryotes > Bacteria > Actinomycetota > Corynebacterium)
The steps and any description are KEGG's general ones. This genome's genes are matched to them by orthology.
Class: Metabolism > Carbohydrate metabolism

Reactions
- Propanoyl-CoA <=> Propenoyl-CoA. Propanoyl-CoA + Oxygen <=> Propenoyl-CoA + Hydrogen peroxide (R12356, EC 1.3.3.6). Catalysed by acyl-CoA oxidase: mmgC3 (CUROG_09570).
- Propenoyl-CoA <=> 3-Hydroxypropionyl-CoA. 3-Hydroxypropionyl-CoA <=> Propenoyl-CoA + H2O (R03045, EC 4.2.1.17). Catalysed by enoyl-CoA hydratase: echA1 (CUROG_02180); 3-hydroxyacyl-CoA dehydrogenase / enoyl-CoA hydratase / 3-hydroxybutyryl-CoA epimerase: fadJ (CUROG_01125).
- Propanoyl-CoA => (S)-Methylmalonyl-CoA. ATP + Propanoyl-CoA + HCO3- <=> ADP + Orthophosphate + (S)-Methylmalonyl-CoA (R01859, EC 6.4.1.3). Catalysed by acetyl-CoA/propionyl-CoA/long-chain acyl-CoA carboxylase, biotin carboxylase, biotin carboxyl carrier protein: accC (CUROG_02245), accA2 (CUROG_08220); propionyl-CoA/long-chain acyl-CoA carboxylase carboxyl transferase subunit: accD2 (CUROG_08185).
- Oxaloacetate + Propanoyl-CoA <=> 2-Methylcitrate. 2-Methylcitrate + CoA <=> Propanoyl-CoA + Oxaloacetate + H2O (R00931, EC 2.3.3.5). Catalysed by 2-methylcitrate synthase: prpC2 (CUROG_08200).
- 2-Methylcitrate => (Z)-But-2-ene-1,2,3-tricarboxylate. 2-Methylcitrate <=> (Z)-But-2-ene-1,2,3-tricarboxylate + H2O (R04424, EC 4.2.1.79). Catalysed by 2-methylcitrate dehydratase: prpD (CUROG_08205).
- (Z)-But-2-ene-1,2,3-tricarboxylate <=> (2S,3R)-3-Hydroxybutane-1,2,3-tricarboxylate. (2S,3R)-3-Hydroxybutane-1,2,3-tricarboxylate <=> (Z)-But-2-ene-1,2,3-tricarboxylate + H2O (R04425, EC 4.2.1.99). Catalysed by aconitate hydratase A / 2-methylisocitrate dehydratase: acn (CUROG_04930).
- (2S,3R)-3-Hydroxybutane-1,2,3-tricarboxylate <=> Succinate. (2S,3R)-3-Hydroxybutane-1,2,3-tricarboxylate <=> Pyruvate + Succinate (R00409, EC 4.1.3.30). Catalysed by isocitrate/methylisocitrate lyase: aceA (CUROG_09510).
- Propanoyl phosphate <=> Propanoyl-CoA. Propanoyl-CoA + Orthophosphate <=> Propanoyl phosphate + CoA (R00921, EC 2.3.1.8). Catalysed by phosphate acetyltransferase: pta (CUROG_01565).
- Enzyme N6-(dihydrolipoyl)lysine => Enzyme N6-(lipoyl)lysine. Enzyme N6-(dihydrolipoyl)lysine + NAD+ <=> Enzyme N6-(lipoyl)lysine + NADH + H+ (R07618, EC 1.8.1.4). Catalysed by dihydrolipoyl dehydrogenase: lpd (CUROG_09545).
- Propanoate <=> Propanoyl phosphate. ATP + Propanoate <=> ADP + Propanoyl phosphate (R01353, EC 2.7.2.1). Catalysed by acetate kinase: ackA (CUROG_01570).
- Acetyl-CoA => Malonyl-CoA. ATP + Acetyl-CoA + HCO3- <=> ADP + Orthophosphate + Malonyl-CoA (R00742, EC 6.4.1.2). Catalysed by acetyl-CoA/propionyl-CoA/long-chain acyl-CoA carboxylase, biotin carboxylase, biotin carboxyl carrier protein: accC, accA2.
- 2-Hydroxybutanoic acid <=> 2-Oxobutanoate. 2-Hydroxybutanoic acid + NAD+ <=> 2-Oxobutanoate + NADH + H+ (R01000, EC 1.1.1.27). Catalysed by L-lactate dehydrogenase: ldhA (CUROG_00890).

Modules complete in this genome
- Methylcitrate cycle (M00982)
